Pathway: Cytoskeleton in muscle cells - Caloenas nicobarica (Nicobar pigeon)
KEGG pathway cnic04820
Organism: Caloenas nicobarica (Nicobar pigeon) (Eukaryotes > Animals > Birds > other Neoaves)
Genes are placed on KEGG's reference pathway by orthology. The organism may not use every step.
Only part of this genome's gene assignments is listed here.
Class: Cellular Processes > Cell motility

Genes
- AMPD3 (135988967): AMP deaminase [K01490; EC 3.5.4.6]
- AMPD2 (135996911): AMP deaminase [K01490; EC 3.5.4.6]
- AMPD1 (135997037): AMP deaminase [K01490; EC 3.5.4.6]
- ATP1A1 (135984497): sodium/potassium-transporting ATPase subunit alpha [K01539; EC 7.2.2.13]
- 136000174: sodium/potassium-transporting ATPase subunit alpha [K01539; EC 7.2.2.13]
- ATP1B1 (135990311): sodium/potassium-transporting ATPase subunit beta [K01540]
- ATP1B3 (135991477): sodium/potassium-transporting ATPase subunit beta [K01540]
- ATP1B4 (135993404): sodium/potassium-transporting ATPase subunit beta [K01540]
- ENO1 (135997422): enolase 1/2/3 [K01689; EC 4.2.1.11]
- ENO3 (135999910): enolase 1/2/3 [K01689; EC 4.2.1.11]
- ENO2 (135999917): enolase 1/2/3 [K01689; EC 4.2.1.11]
- FMN2 (135987495): formin 2 [K02184]
- DAAM2 (135986636): dishevelled associated activator of morphogenesis [K04512]
- DAAM1 (135988882): dishevelled associated activator of morphogenesis [K04512]
- DCN (135995418): decorin [K04660]
- LAMA1 (135985024): laminin, alpha 1/2 [K05637]
- LAMA2 (135987693): laminin, alpha 1/2 [K05637]
- 135992397: actin beta/gamma 1 [K05692]
- ACTB (135994145): actin beta/gamma 1 [K05692]
- ACTG1 (135995915): actin beta/gamma 1 [K05692]
- VCL (135991010): vinculin [K05700]
- FN1 (135990527): fibronectin 1 [K05717]
- ITGB1 (135984791): integrin beta 1 [K05719]
- MYL1 (135990263): myosin light chain 1 [K05738]
- DIAPH2 (135993312): diaphanous 2 [K05741]
- DIAPH3 (135987164): diaphanous 3 [K05745]
- TNNC1 (135992955): troponin C, slow skeletal and cardiac muscles [K05865]
- SPTAN1 (135996392): spectrin alpha, non-erythrocytic (fodrin) [K06114]
- SPTBN1 (135986611): spectrin beta, non-erythrocytic 1/4/5 [K06115]
- SPTBN5 (135989029): spectrin beta, non-erythrocytic 1/4/5 [K06115]
- SPTBN4 (136001023): spectrin beta, non-erythrocytic 1/4/5 [K06115]
- COL1A2 (135984710): collagen type I alpha [K06236]
- COL1A1 (135997967): collagen type I alpha [K06236]
- COL4A2 (135985197): collagen type IV alpha [K06237]
- COL4A1 (135985203): collagen type IV alpha [K06237]
- COL4A4 (135991306): collagen type IV alpha [K06237]
- COL4A3 (135991529): collagen type IV alpha [K06237]
- COL4A6 (135993276): collagen type IV alpha [K06237]
- COL4A5 (135993697): collagen type IV alpha [K06237]
- 135985091: collagen type VI alpha [K06238]
- COL6A3 (135989995): collagen type VI alpha [K06238]
- COL6A2 (135990008): collagen type VI alpha [K06238]
- COL6A1 (135990563): collagen type VI alpha [K06238]
- AGRN (135997442): agrin [K06254]
- HSPG2 (135997568): basement membrane-specific heparan sulfate proteoglycan core protein [K06255]
- SDC1 (135987057): syndecan 1 [K06257]
- DAG1 (135992936): dystroglycan 1 [K06265]
- TLN2 (135992791): talin [K06271]
- TLN1 (136001934): talin [K06271]
- ZYX (135999090): zyxin [K06273]
- ITGA2B (135998078): integrin alpha 2B [K06476]
- ITGA1 (136001520): integrin alpha 1 [K06480]
- ITGA2 (136001591): integrin alpha 2 [K06481]
- ITGA3 (135997971): integrin alpha 3 [K06482]
- ITGA4 (135990119): integrin alpha 4 [K06483]
- ITGA5 (136000432): integrin alpha 5 [K06484]
- ITGA6 (135990022): integrin alpha 6 [K06485]
- ITGAV (135990118): integrin alpha V [K06487]
- ITGB3 (135997940): integrin beta 3 [K06493]
- ITGB4 (135995918): integrin beta 4 [K06525]
- ITGA7 (136000518): integrin alpha 7 [K06583]
- ITGA8 (135985439): integrin alpha 8 [K06584]
- ITGA9 (135985848): integrin alpha 9 [K06585]
- ITGA10 (135999955): integrin alpha 10 [K06586]
- ITGA11 (135992472): integrin alpha 11 [K06587]
- ITGB5 (135990060): integrin beta 5 [K06588]
- ITGB6 (135990036): integrin beta 6 [K06589]
- ITGB7 (136000400): integrin beta 7 [K06590]
- ITGB8 (135985589): integrin beta 8 [K06591]
- VCAN (136001625): versican core protein [K06793]
- FBN1 (135992668): fibrillin 1 [K06825]
- NID1 (135986703): nidogen (entactin) [K06826]
- NID2 (135988972): nidogen (entactin) [K06826]
- 135985218: desmoglein 2 [K07597]
- DSC1 (135985717): desmocollin 2 [K07601]
- VIM (135985099): vimentin [K07606]
- DES (135990386): desmin [K07610]
- 135992376: lamin B [K07611]
- LMNB2 (135999072): lamin B [K07611]
- LMNB1 (136001468): lamin B [K07611]
- COL9A1 (135987027): collagen type IX alpha [K08131]
- COL9A3 (135994662): collagen type IX alpha [K08131]
- COL9A2 (135997642): collagen type IX alpha [K08131]
- CAPN3 (135989599): calpain-3 [K08573; EC 3.4.22.54]
- ANK2 (135987921): ankyrin-2 [K09255]
- ANK3 (135991202): ankyrin-3 [K09259]
- 136000205: tropomyosin 3 [K09290]
- CSRP2 (135989014): cysteine and glycine-rich protein [K09377]
- CSRP3 (135989247): cysteine and glycine-rich protein [K09377]
- CSRP1 (135997203): cysteine and glycine-rich protein [K09377]
- JUP (135998225): junction plakoglobin [K10056]
- MYL2 (135995251): myosin regulatory light chain 2 [K10351]
- MYH11 (135994342): myosin heavy chain 9/10/11/14 [K10352]
- MYH10 (135996093): myosin heavy chain 9/10/11/14 [K10352]
- MYH9 (135998768): myosin heavy chain 9/10/11/14 [K10352]
- ACTA1 (135987526): actin, alpha skeletal muscle [K10354]
- CAPZA3 (135984553): F-actin-capping protein subunit alpha [K10364]
- CAPZA2 (135992220): F-actin-capping protein subunit alpha [K10364]
- CAPZA1 (135997057): F-actin-capping protein subunit alpha [K10364]
- CAPZB (135997311): F-actin-capping protein subunit beta [K10365]
- DMD (135984547): dystrophin [K10366]
- 135992375: tropomodulin [K10370]
- 135992474: tropomodulin [K10370]
- TMOD4 (136000245): tropomodulin [K10370]
- TMOD1 (136001721): tropomodulin [K10370]
- TNNI1 (135997167): troponin I, slow skeletal muscle [K10371]
- 136002816: troponin T, slow skeletal muscle [K10372]
- TPM1 (135992481): tropomyosin 1 [K10373]
- TPM2 (136001927): tropomyosin 2 [K10374]
- TPM4 (135999213): tropomyosin 4 [K10375]
- DSP (135984891): desmoplakin [K10381]
- PLEC (135985213): plectin [K10388]
- TRIM54 (135987477): tripartite motif-containing protein 54 [K10653]
- TRIM55 (135986240): tripartite motif-containing protein 55 [K10654]
- TRIM63 (135997703): tripartite motif-containing protein 63 [K10655; EC 2.3.2.27]
- TNNC2 (135994730): troponin C, skeletal muscle [K12042]
- TNNI2 (135989694): troponin I, fast skeletal muscle [K12043]
- TNNT2 (135997083): troponin T, cardiac muscle [K12045]
- TNNT3 (135989036): troponin T, fast skeletal muscle [K12046]
- 135988800: actin, alpha cardiac muscle [K12314]
- ACTC1 (135988812): actin, alpha cardiac muscle [K12314]
- ACTG2 (135998409): actin, gamma-enteric smooth muscle [K12315]
- MYBPC1 (136002988): myosin-binding protein C, slow-type [K12557]
- MYBPC2 (136002952): myosin-binding protein C, fast-type [K12558]
- SGCD (135993733): delta-sarcoglycan [K12563]
- SGCG (135986568): gamma-sarcoglycan [K12564]
- SGCA (135997980): alpha-sarcoglycan [K12565]
- SGCB (135988637): beta-sarcoglycan [K12566]
- TTN (135989989): titin [K12567; EC 2.7.11.1]
- MYBPC3 (135988925): myosin-binding protein C, cardiac-type [K12568]
- LMNA (135999921): lamin A/C [K12641]
- PKP2 (135989844): plakophilin 2 [K12642]
- MYL3 (135985080): myosin light chain 3 [K12749]
- MYL9 (135994705): myosin regulatory light chain 9 [K12755]
- MYL11 (136001194): fast skeletal myosin light chain 2 [K12758]
- ELN (135995800): elastin [K14211]
- FHL1 (135993401): four and a half LIM domains protein 1 isoform X1 [K14365]
- FHL2 (135990615): four and a half LIM domains protein 2 [K14380]
- SDC3 (135997783): syndecan 3 [K16337]
- SDC4 (135994675): syndecan 4 [K16338]
- THBS1 (135988815): thrombospondin 1 [K16857]
- FBLN2 (135993086): fibulin 1/2 [K17307]
- FBLN1 (136002791): fibulin 1/2 [K17307]
- OBSCN (135985516): obscurin-RhoGEF [K17531; EC 2.7.11.1]
- NEB (135990251): nebulin [K18267]
- SYNE1 (135987641): nesprin-1 [K19326]
- SYNE2 (135989082): nesprin-2 [K19346]
- SUN2 (135988993): SUN domain-containing protein 1/2 [K19347]
- SUN1 (135994593): SUN domain-containing protein 1/2 [K19347]
- LBR (135987705): Delta14-sterol reductase (lamin-B receptor) [K19532; EC 1.3.1.70]
- PDLIM5 (135988025): PDZ and LIM domain protein 5/6/7 [K19867]
- LDB3 (135990935): PDZ and LIM domain protein 5/6/7 [K19867]
- PDLIM7 (135994091): PDZ and LIM domain protein 5/6/7 [K19867]
- MYOT (135993860): myotilin [K19875]
- TCAP (135997993): telethonin [K19879]
- ACTN2 (135986475): actinin alpha 2/3 [K21073]
- ANKRD1 (135990644): ankyrin repeat domain-containing protein 1 [K21433]
- SYNE3 (135988900): nesprin-3 [K21761]
- MYPN (135991162): myopalladin [K22028]
- LMOD3 (135992965): leiomodin [K22030]
- LMOD1 (135996914): leiomodin [K22030]
- LMOD2 (136000642): leiomodin [K22030]
- SSPN (135991857): sarcospan [K22194]
- 135999287: fibrillin 2/3 [K23342]
- FBN2 (136002582): fibrillin 2/3 [K23342]
- PDLIM3 (135988610): PDZ and LIM domain protein 1/2/3/4 [K23353]
- PDLIM1 (135990652): PDZ and LIM domain protein 1/2/3/4 [K23353]
- PDLIM4 (135994054): PDZ and LIM domain protein 1/2/3/4 [K23353]
- PDLIM2 (135998518): PDZ and LIM domain protein 1/2/3/4 [K23353]
- SPTBN2 (136000270): spectrin beta, non-erythrocytic 2 [K23932]
- FMNL2 (135990094): formic-like protein [K23957]
- FMNL1 (135997962): formic-like protein [K23957]
- FMNL3 (136000484): formic-like protein [K23957]
- INF2 (135989134): inverted formin-2 [K23958]
- SNTA1 (135994784): alpha-syntrophin [K24063]
- SNTB1 (135986061): beta-syntrophin [K24064]
- SNTB2 (135991926): beta-syntrophin [K24064]
- SYNPO2 (135988410): synaptopodin-2 [K24066]
- FHL3 (135997699): four and a half LIM domains protein 3 [K24414]
- NRAP (135990724): nebulin-related-anchoring protein [K24421]
- MYBPH (135997119): myosin-binding protein H [K24494]
- MYOM1 (135985447): myomesin [K24495]
- MYOM2 (135987658): myomesin [K24495]
- MYOM3 (135997690): myomesin [K24495]
- NEBL (135984929): nebulette [K25865]
- DTNA (135984888): dystrobrevin alpha [K26998]
- SGCE (135984832): epsilon-sarcoglycan [K27061]
- SGCZ (135988319): zeta-sarcoglycan [K27062]
- XIRP1 (135986017): xin actin-binding repeat-containing protein [K27381]
- CKM (136001139): creatine kinase M-type [K27382; EC 2.7.3.2]
- TMEM43 (135992929): transmembrane protein 43 [K27488]
